Organism: Asparagus officinalis
Source: MapMan bin assignment (PLAZA 5.0)

Genes assigned to this bin (5):
evm.TU.AsparagusV1_02.1451.V1.1, evm.TU.AsparagusV1_07.741.V1.1, evm.TU.AsparagusV1_07.772.V1.1, evm.TU.AsparagusV1_07.773.V1.1, evm.TU.AsparagusV1_09.423.V1.1

MapMan bin: Protein modification > phosphorylation > TKL protein kinase superfamily > LRR-VIII protein kinase families > protein kinase (LRR-VIII-1)
Identifier: 18.4.1.8.1
Parent bin: Protein modification > phosphorylation > TKL protein kinase superfamily > LRR-VIII protein kinase families
